Organism: Pseudofrankia asymbiotica. Proteins placed by automatic annotation (unreviewed entries).

Sub-pathway: L-leucine from 3-methyl-2-oxobutanoate
Step 1 of 4: 2-isopropylmalate synthase (EC 2.3.3.13). Genes: leuA (BL253_09925, A0A1V2IDR7)
  3-methyl-2-oxobutanoate + acetyl-CoA + H2O = (2S)-2-isopropylmalate + CoA + H(+) [RHEA:21524]
Step 2 of 4: 3-isopropylmalate dehydratase (EC 4.2.1.33). Genes: leuC (BL253_10000, A0A1V2IDD4), leuD (BL253_10005, A0A1V2IDD9)
  (2R,3S)-3-isopropylmalate = (2S)-2-isopropylmalate [RHEA:32287]
Step 3 of 4: 3-isopropylmalate dehydrogenase (EC 1.1.1.85). Genes: leuB (BL253_09930, A0A1V2IDC8)
  (2R,3S)-3-isopropylmalate + NAD(+) = 4-methyl-2-oxopentanoate + CO2 + NADH [RHEA:32271]
Step 4 of 4: branched-chain-amino-acid transaminase (EC 2.6.1.42). Genes: ilvE (BL253_09935, A0A1V2IDC9)
  L-valine + 2-oxoglutarate = 3-methyl-2-oxobutanoate + L-glutamate [RHEA:24813]
  L-leucine + 2-oxoglutarate = 4-methyl-2-oxopentanoate + L-glutamate [RHEA:18321]
  L-isoleucine + 2-oxoglutarate = (S)-3-methyl-2-oxopentanoate + L-glutamate [RHEA:24801]

Pathway: L-leucine biosynthesis (amino-acid biosynthesis) in Pseudofrankia asymbiotica.
